MapMan bin: RNA processing > RNA surveillance
Species: Cardamine hirsuta
Database: MapMan bin assignment (PLAZA 5.0)
Identifier: 16.4
Parent bin: RNA processing
Child terms with annotated genes: RNA processing > RNA surveillance > exosome complex (33); RNA processing > RNA surveillance > mRNA deadenylation-dependent decay (32); RNA processing > RNA surveillance > non-canonical RNA decapping and decay (2)

RNA processing > RNA surveillance > exosome complex (33):
- CARHR070190
- CARHR261150
- CARHR070760
- CARHR235170
- CARHR059710
- CARHR021940
- CARHR053350
- CARHR214050
- CARHR107670
- CARHR202670
- CARHR002730
- CARHR240100
- CARHR170880
- CARHR126240
- CARHR154650
- CARHR082460
- CARHR263660
- CARHR054740
- CARHR266920
- CARHR054000
- CARHR216730
- CARHR052860
- CARHR179120
- CARHR149120
- CARHR084080
- CARHR120580
- CARHR171930
- CARHR059670
- CARHR154600
- CARHR055540
- CARHR155590
- CARHR237730
- CARHR054010

RNA processing > RNA surveillance > mRNA deadenylation-dependent decay (32):
CARHR000250, CARHR007480, CARHR008250, CARHR017090, CARHR045570, CARHR055590, CARHR071190, CARHR072760, CARHR087910, CARHR098170, CARHR104630, CARHR118710, CARHR121550, CARHR137610, CARHR137620, CARHR141080, CARHR154080, CARHR168950, CARHR168970, CARHR171540, CARHR191310, CARHR191710, CARHR194830, CARHR199870, CARHR217100,
CARHR217110, CARHR221680, CARHR248060, CARHR248790, CARHR273280, CARHR273820, CARHR273830

RNA processing > RNA surveillance > non-canonical RNA decapping and decay (2):
CARHR069050, CARHR224350
